# A0A8I6AIV4
Organism: Rattus norvegicus (translated from human by orthology)
Modification: phosphorylation
Evidence: text mining, prediction, high-throughput screens or automatic expansion of pathway diagrams; not curated as such by hand; the effect may be indirect

Proteins and sites reported downstream:
- Tsc2: Thr1423 [REACH; PMID 20304964]; Thr1466 [REACH; PMID 20304964]